Ribosome - Papio anubis (olive baboon)
KEGG pathway panu03010
Organism: Papio anubis (olive baboon) (Eukaryotes > Animals > Mammals > Primates)
The steps and any description are KEGG's general ones. This genome's genes are matched to them by orthology.
Class: Genetic Information Processing > Translation

Genes
116273623: 18S ribosomal RNA [K01979]
116270373: 5S ribosomal RNA [K01981]
116271347: 5S ribosomal RNA [K01981]
116271509: 5S ribosomal RNA [K01981]
116271821: 5S ribosomal RNA [K01981]
116271991: 5S ribosomal RNA [K01981]
116272174: 5S ribosomal RNA [K01981]
116272923: 5S ribosomal RNA [K01981]
116273213: 5S ribosomal RNA [K01981]
116273279: 5S ribosomal RNA [K01981]
116273394: 5S ribosomal RNA [K01981]
116273624: 28S ribosomal RNA [K01982]
116273170: 5.8S ribosomal RNA [K01986]
116273622: 5.8S ribosomal RNA [K01986]
MRPL1 (101001629): 39S ribosomal protein L1, mitochondrial isoform X1 [K02863]
MRPL10 (101000587): 39S ribosomal protein L10, mitochondrial [K02864]
RPL10A (101016900): 60S ribosomal protein L10a [K02865]
101026848: 60S ribosomal protein L10a [K02865]
110743064: 60S ribosomal protein L10a [K02865]
RPL10 (100137264): 60S ribosomal protein L10 [K02866]
100998792: 60S ribosomal protein L10-like [K02866]
101020107: 60S ribosomal protein L10-like [K02866]
RPL10L (101022111): 60S ribosomal protein L10-like [K02866]
101022541: 60S ribosomal protein L10-like [K02866]
101024440: 60S ribosomal protein L10-like [K02866]
103878318: 60S ribosomal protein L10-like [K02866]
110744050: 60S ribosomal protein L10-like [K02866]
116271743: 60S ribosomal protein L10-like [K02866]
MRPL11 (100997401): 39S ribosomal protein L11, mitochondrial isoform X1 [K02867]
RPL11 (101018840): 60S ribosomal protein L11 [K02868]
101022654: LOW QUALITY PROTEIN: 60S ribosomal protein L11-like [K02868]
RPL12 (101008926): 60S ribosomal protein L12 isoform X1 [K02870]
101012883: 60S ribosomal protein L12-like [K02870]
116275021: 60S ribosomal protein L12 [K02870]
116275254: 60S ribosomal protein L12 [K02870]
MRPL13 (101007823): 39S ribosomal protein L13, mitochondrial [K02871]
RPL13A (101006867): 60S ribosomal protein L13a isoform X1 [K02872]
RPL13 (101015000): 60S ribosomal protein L13 [K02873]
MRPL14 (100997320): 39S ribosomal protein L14, mitochondrial [K02874]
RPL14 (101018757): 60S ribosomal protein L14 isoform X2 [K02875]
101021844: 60S ribosomal protein L14 [K02875]
MRPL15 (101021991): 39S ribosomal protein L15, mitochondrial [K02876]
101002703: LOW QUALITY PROTEIN: 60S ribosomal protein L15-like [K02877]
RPL15 (101006715): 60S ribosomal protein L15 [K02877]
MRPL16 (101017312): 39S ribosomal protein L16, mitochondrial [K02878]
MRPL17 (101005796): 39S ribosomal protein L17, mitochondrial [K02879]
RPL17 (101011403): 60S ribosomal protein L17 [K02880]
100999897: LOW QUALITY PROTEIN: 39S ribosomal protein L18, mitochondrial [K02881]
MRPL18 (101002339): 39S ribosomal protein L18, mitochondrial isoform X1 [K02881]
RPL18A (101006523): 60S ribosomal protein L18a isoform X1 [K02882]
RPL18 (101013201): 60S ribosomal protein L18 [K02883]
103878946: uncharacterized protein LOC103878946 [K02883]
MRPL19 (101001698): 39S ribosomal protein L19, mitochondrial [K02884]
RPL19 (101000000): 60S ribosomal protein L19 [K02885]
MRPL2 (101011873): 39S ribosomal protein L2, mitochondrial isoform X2 [K02886]
MRPL20 (101009563): 39S ribosomal protein L20, mitochondrial [K02887]
MRPL21 (101025217): 39S ribosomal protein L21, mitochondrial [K02888]
RPL21 (100998593): 60S ribosomal protein L21 [K02889]
101007098: 60S ribosomal protein L21-like isoform X2 [K02889]
101021233: 60S ribosomal protein L21 [K02889]
MRPL22 (101006875): 39S ribosomal protein L22, mitochondrial [K02890]
RPL22 (101008059): 60S ribosomal protein L22 [K02891]
RPL22L1 (101023102): 60S ribosomal protein L22-like 1 isoform X2 [K02891]
101001071: 60S ribosomal protein L23a [K02893]
RPL23A (101003352): 60S ribosomal protein L23a [K02893]
101004009: 60S ribosomal protein L23a [K02893]
RPL23 (101025596): 60S ribosomal protein L23 [K02894]
MRPL24 (101011018): 39S ribosomal protein L24, mitochondrial [K02895]
RPL24 (101004856): 60S ribosomal protein L24 [K02896]
101012615: probable ribosome biogenesis protein RLP24 [K02896]
101016629: transcription initiation factor TFIID subunit 3-like [K02896]
116275825: probable ribosome biogenesis protein RLP24 [K02896]
100997213: LOW QUALITY PROTEIN: 60S ribosomal protein L26 [K02898]
RPL26L1 (100999578): LOW QUALITY PROTEIN: 60S ribosomal protein L26-like 1 [K02898]
101010300: 60S ribosomal protein L26-like [K02898]
RPL26 (101023597): 60S ribosomal protein L26 [K02898]
101024168: 60S ribosomal protein L26 [K02898]
MRPL27 (101006937): 39S ribosomal protein L27, mitochondrial [K02899]
100998078: 60S ribosomal protein L27a [K02900]
RPL27A (101020150): 60S ribosomal protein L27a [K02900]
101011406: 60S ribosomal protein L27 [K02901]
RPL27 (101018776): 60S ribosomal protein L27 [K02901]
RPL28 (101021027): 60S ribosomal protein L28 [K02903]
RPL29 (100997293): 60S ribosomal protein L29 [K02905]
101009271: 60S ribosomal protein L29 [K02905]
101022143: 60S ribosomal protein L29-like [K02905]
101024795: 60S ribosomal protein L29-like [K02905]
103885919: 60S ribosomal protein L29-like [K02905]
108581713: 60S ribosomal protein L29-like [K02905]
116269733: 60S ribosomal protein L29-like [K02905]
116271473: 60S ribosomal protein L29-like [K02905]
116276383: 60S ribosomal protein L29-like [K02905]
MRPL3 (101007738): 39S ribosomal protein L3, mitochondrial isoform X1 [K02906]
MRPL30 (101016242): 39S ribosomal protein L30, mitochondrial [K02907]
101025325: 39S ribosomal protein L30, mitochondrial [K02907]
116273339: 39S ribosomal protein L30, mitochondrial-like [K02907]
RPL30 (101005169): 60S ribosomal protein L30 [K02908]
101018035: 60S ribosomal protein L30 [K02908]
108582678: uncharacterized protein LOC108582678 [K02908]
110743182: 60S ribosomal protein L30-like [K02908]
RPL31 (101025794): 60S ribosomal protein L31 [K02910]
MRPL32 (101021571): 39S ribosomal protein L32, mitochondrial [K02911]
101001348: 60S ribosomal protein L32 [K02912]
RPL32 (101006368): 60S ribosomal protein L32 [K02912]
101009930: 60S ribosomal protein L32 [K02912]
103881122: 60S ribosomal protein L32 [K02912]
MRPL33 (101011590): 39S ribosomal protein L33, mitochondrial isoform X3 [K02913]
MRPL34 (100997797): 39S ribosomal protein L34, mitochondrial [K02914]
RPL34 (101020085): 60S ribosomal protein L34 [K02915]
MRPL35 (100998558): 39S ribosomal protein L35, mitochondrial [K02916]
101014662: 60S ribosomal protein L35a isoform X1 [K02917]
RPL35 (101017508): 60S ribosomal protein L35 [K02918]
MRPL36 (100998033): 39S ribosomal protein L36, mitochondrial [K02919]
RPL36 (101022077): 60S ribosomal protein L36 [K02920]
101003140: putative 60S ribosomal protein L37a [K02921]
101006703: putative 60S ribosomal protein L37a [K02921]
RPL37A (101010643): 60S ribosomal protein L37a [K02921]
101011811: putative 60S ribosomal protein L37a [K02921]
108582134: LOW QUALITY PROTEIN: putative 60S ribosomal protein L37a-like protein [K02921]
108585966: 60S ribosomal protein L37a-like [K02921]
116273798: putative 60S ribosomal protein L37a [K02921]
RPL37 (101015240): 60S ribosomal protein L37 [K02922]
101020591: 60S ribosomal protein L37 [K02922]
RPL38 (101010692): 60S ribosomal protein L38 [K02923]
RPL39 (101005272): 60S ribosomal protein L39 [K02924]
101015460: 60S ribosomal protein L39 [K02924]
RPL39L (101016988): 60S ribosomal protein L39-like isoform X2 [K02924]
108581327: 60S ribosomal protein L39 [K02924]
108581845: 60S ribosomal protein L39 [K02924]
108582161: 60S ribosomal protein L39 [K02924]
108583452: 60S ribosomal protein L39 [K02924]
108584558: 60S ribosomal protein L39-like [K02924]
108584677: 60S ribosomal protein L39 [K02924]
108584694: putative 60S ribosomal protein L39-like 5 [K02924]
108586323: 60S ribosomal protein L39 [K02924]
108586901: 60S ribosomal protein L39 [K02924]
RPL3 (101011692): 60S ribosomal protein L3 [K02925]
RPL3L (101020917): 60S ribosomal protein L3-like [K02925]
MRPL4 (101016177): 39S ribosomal protein L4, mitochondrial isoform X2 [K02926]
UBA52 (101018915): ubiquitin-60S ribosomal protein L40 isoform X2 [K02927]
101022082: ubiquitin-like [K02927]
116271010: 60S ribosomal protein L41 [K02928]
116275364: 60S ribosomal protein L41 [K02928]
RPL36AL (100137368): 60S ribosomal protein L36a [K02929]
RPL36AL (100998518): 60S ribosomal protein L36a-like [K02929]
100999053: 60S ribosomal protein L36a-like [K02929]
101002193: 60S ribosomal protein L36a-like [K02929]
101005433: 60S ribosomal protein L36a-like [K02929]
101006074: 60S ribosomal protein L36a-like [K02929]
101006882: 60S ribosomal protein L36a [K02929]
101008272: 60S ribosomal protein L36a-like [K02929]
101009148: 60S ribosomal protein L36a-like [K02929]
101019696: 60S ribosomal protein L36a-like [K02929]
103878986: 60S ribosomal protein L36a-like [K02929]
108582545: 60S ribosomal protein L36a-like [K02929]
108586466: 60S ribosomal protein L36a-like [K02929]
116270257: 60S ribosomal protein L36a [K02929]
116273800: 60S ribosomal protein L36a-like [K02929]
RPL4 (101008751): 60S ribosomal protein L4 [K02930]
101025232: 60S ribosomal protein L4 [K02930]
RPL5 (101008896): 60S ribosomal protein L5 isoform X1 [K02932]
101003671: 60S ribosomal protein L6-like isoform X1 [K02934]
RPL6 (101008192): 60S ribosomal protein L6 [K02934]
MRPL12 (103879049): 39S ribosomal protein L12, mitochondrial [K02935]
101005828: 60S ribosomal protein L7a [K02936]
RPL7A (101021821): 60S ribosomal protein L7a [K02936]
101025655: 60S ribosomal protein L7a-like [K02936]
108581041: 60S ribosomal protein L7a-like [K02936]
RPL7 (101022341): 60S ribosomal protein L7 [K02937]
RPL8 (100998873): 60S ribosomal protein L8 [K02938]
MRPL9 (100137425): 39S ribosomal protein L9, mitochondrial [K02939]
RPL9 (101004435): 60S ribosomal protein L9 isoform X2 [K02940]
101010920: 60S ribosomal protein L9 [K02940]
RPLP0 (101003785): 60S acidic ribosomal protein P0 [K02941]
103875584: LOW QUALITY PROTEIN: 60S acidic ribosomal protein P0-like [K02941]
100999326: 60S acidic ribosomal protein P1 [K02942]
RPLP1 (101026327): 60S acidic ribosomal protein P1 [K02942]
RPLP2 (101010654): 60S acidic ribosomal protein P2 [K02943]
MRPS10 (101002441): 28S ribosomal protein S10, mitochondrial isoform X1 [K02946]
RPS10 (101009737): 40S ribosomal protein S10 [K02947]
101019076: 40S ribosomal protein S10-like [K02947]
101022490: 40S ribosomal protein S10 [K02947]
MRPS11 (101014533): 28S ribosomal protein S11, mitochondrial isoform X1 [K02948]
RPS11 (101008260): 40S ribosomal protein S11 [K02949]
101009390: 40S ribosomal protein S11-like [K02949]
108585586: 40S ribosomal protein S11-like [K02949]
MRPS12 (100999926): 28S ribosomal protein S12, mitochondrial [K02950]
101005268: 40S ribosomal protein S12 [K02951]
101006336: 40S ribosomal protein S12-like [K02951]
101023029: 40S ribosomal protein S12 [K02951]
RPS12 (101023139): 40S ribosomal protein S12 [K02951]
101003986: 40S ribosomal protein S13-like [K02953]
101011665: 40S ribosomal protein S13 [K02953]
RPS13 (101011957): 40S ribosomal protein S13 [K02953]
116273564: 40S ribosomal protein S13-like [K02953]
MRPS14 (101012429): 28S ribosomal protein S14, mitochondrial isoform X1 [K02954]
RPS14 (101013804): 40S ribosomal protein S14 [K02955]
MRPS15 (101011825): 28S ribosomal protein S15, mitochondrial [K02956]
103876796: 40S ribosomal protein S15a [K02957]
103887841: LOW QUALITY PROTEIN: 40S ribosomal protein S15-like [K02958]
MRPS16 (100998424): 28S ribosomal protein S16, mitochondrial [K02959]
RPS16 (101006956): 40S ribosomal protein S16 [K02960]
110742606: LOW QUALITY PROTEIN: 40S ribosomal protein S16 [K02960]
116272849: 40S ribosomal protein S16 [K02960]
MRPS17 (100997772): 28S ribosomal protein S17, mitochondrial [K02961]
101000558: 40S ribosomal protein S17 [K02962]
101007228: 40S ribosomal protein S17 [K02962]
101021100: 40S ribosomal protein S17-like [K02962]
MRPS18C (101006950): 28S ribosomal protein S18c, mitochondrial [K02963]
MRPS18A (101023605): 39S ribosomal protein S18a, mitochondrial isoform X2 [K02963]
101006776: 40S ribosomal protein S18-like [K02964]
RPS18 (101023360): 40S ribosomal protein S18 [K02964]
RPS19 (101012249): 40S ribosomal protein S19 [K02966]
MRPS2 (101008459): 28S ribosomal protein S2, mitochondrial [K02967]
101021604: 40S ribosomal protein S20 [K02969]
RPS20 (101026456): 40S ribosomal protein S20 [K02969]
101005460: 28S ribosomal protein S21, mitochondrial [K02970]
MRPS21 (101014936): 28S ribosomal protein S21, mitochondrial [K02970]
110742323: 28S ribosomal protein S21, mitochondrial-like [K02970]
RPS21 (101024003): 40S ribosomal protein S21 isoform X1 [K02971]
RPS23 (101006531): 40S ribosomal protein S23 [K02973]
RPS24 (101000059): 40S ribosomal protein S24 isoform X9 [K02974]
101016814: 40S ribosomal protein S24 [K02974]
RPS25 (100998572): 40S ribosomal protein S25 [K02975]
101014702: 40S ribosomal protein S25 [K02975]
101022429: 40S ribosomal protein S25 [K02975]
RPS26 (100998080): 40S ribosomal protein S26 [K02976]
101007042: 40S ribosomal protein S26-like [K02976]
101010859: 40S ribosomal protein S26-like [K02976]
101011079: 40S ribosomal protein S26-like [K02976]
101011437: 40S ribosomal protein S26-like [K02976]
101020896: 40S ribosomal protein S26 [K02976]
101021552: 40S ribosomal protein S26 [K02976]
103879435: 40S ribosomal protein S26-like [K02976]
108582898: 40S ribosomal protein S26-like [K02976]
RPS27A (101020976): ubiquitin-40S ribosomal protein S27a [K02977]
101021708: ubiquitin-like [K02977]
101012874: 40S ribosomal protein S27-like [K02978]
RPS27L (101013947): 40S ribosomal protein S27-like isoform X2 [K02978]
RPS27 (101019559): 40S ribosomal protein S27 isoform X1 [K02978]
101022148: 40S ribosomal protein S27-like isoform X1 [K02978]
101022328: 40S ribosomal protein S27-like [K02978]
101025074: 40S ribosomal protein S27 [K02978]
108581950: 40S ribosomal protein S27-like [K02978]
108583191: 40S ribosomal protein S27-like [K02978]
108583470: 40S ribosomal protein S27-like [K02978]
108584506: 40S ribosomal protein S27-like [K02978]
108584557: 40S ribosomal protein S27-like [K02978]
108584925: 40S ribosomal protein S27-like [K02978]
108585259: 40S ribosomal protein S27-like [K02978]
108585291: 40S ribosomal protein S27-like [K02978]
108585991: 40S ribosomal protein S27-like [K02978]
108586658: 40S ribosomal protein S27-like [K02978]
108586804: 40S ribosomal protein S27-like [K02978]
108587045: 40S ribosomal protein S27-like [K02978]
110742884: 40S ribosomal protein S27-like [K02978]
101024203: 40S ribosomal protein S28 [K02979]
RPS28 (116271700): 40S ribosomal protein S28 [K02979]
RPS29 (100998862): 40S ribosomal protein S29 [K02980]
101003239: 40S ribosomal protein S29 [K02980]
108583710: LOW QUALITY PROTEIN: 40S ribosomal protein S29 [K02980]
RPS2 (100998614): 40S ribosomal protein S2 [K02981]
101018389: LOW QUALITY PROTEIN: 40S ribosomal protein S2 [K02981]
101020912: 40S ribosomal protein S2 [K02981]
FAU (100997750): ubiquitin-like protein fubi and ribosomal protein S30 [K02983]
101003493: 40S ribosomal protein S3a [K02984]
101020949: 40S ribosomal protein S3a [K02984]
116269200: 40S ribosomal protein S3a [K02984]
RPS3 (101001709): 40S ribosomal protein S3 [K02985]
RPS4X (100137252): 40S ribosomal protein S4, X isoform [K02987]
RPS4X (101018461): 40S ribosomal protein S4, X isoform [K02987]
101019751: 40S ribosomal protein S4, Y-like [K02987]
101026069: 40S ribosomal protein S4, X isoform-like [K02987]
116271871: 40S ribosomal protein S4, X isoform [K02987]
RPS4Y1 (116272370): 40S ribosomal protein S4, Y [K02987]
116272386: 40S ribosomal protein S4, Y isoform X1 [K02987]
116273038: 40S ribosomal protein S4, X isoform [K02987]
116275938: 40S ribosomal protein S4, X isoform-like [K02987]
MRPS5 (101021077): LOW QUALITY PROTEIN: 28S ribosomal protein S5, mitochondrial [K02988]
RPS5 (101013933): 40S ribosomal protein S5 [K02989]
MRPS6 (103882620): 28S ribosomal protein S6, mitochondrial [K02990]
101000688: 40S ribosomal protein S6 [K02991]
116272877: 40S ribosomal protein S6 [K02991]
MRPS7 (101001615): 28S ribosomal protein S7, mitochondrial [K02992]
101003703: 40S ribosomal protein S7 [K02993]
RPS7 (101006468): 40S ribosomal protein S7 [K02993]
RPS8 (101021788): 40S ribosomal protein S8 [K02995]
MRPS9 (101017192): 28S ribosomal protein S9, mitochondrial isoform X1 [K02996]
RPS9 (100137341): 40S ribosomal protein S9 [K02997]
101001328: 40S ribosomal protein SA [K02998]
101004457: 40S ribosomal protein SA-like [K02998]
101018442: 40S ribosomal protein SA-like [K02998]
101018782: 40S ribosomal protein SA-like [K02998]
101021070: 40S ribosomal protein SA-like [K02998]
101023545: LOW QUALITY PROTEIN: 40S ribosomal protein SA [K02998]
RPSA (101024282): 40S ribosomal protein SA [K02998]
103887536: 40S ribosomal protein SA-like [K02998]
110742101: 40S ribosomal protein SA-like [K02998]
116269247: 40S ribosomal protein SA-like [K02998]
116272680: 40S ribosomal protein SA-like [K02998]
RACK1 (101004092): guanine nucleotide-binding protein subunit beta-2-like 1 protein [K14753]
101020722: peptidyl-tRNA hydrolase ICT1, mitochondrial [K15033; EC 3.1.1.29]
MRPL58 (101026770): peptidyl-tRNA hydrolase ICT1, mitochondrial [K15033; EC 3.1.1.29]
MRPS18B (101026061): 28S ribosomal protein S18b, mitochondrial isoform X1 [K16174]
AURKAIP1 (101008545): aurora kinase A-interacting protein [K16830]
MRPS22 (101004863): 28S ribosomal protein S22, mitochondrial isoform X1 [K17401]
MRPS23 (101005695): 28S ribosomal protein S23, mitochondrial [K17402]
MRPS24 (101015791): 28S ribosomal protein S24, mitochondrial isoform X2 [K17403]
116271660: 28S ribosomal protein S24, mitochondrial [K17403]
MRPS25 (101015166): 28S ribosomal protein S25, mitochondrial [K17404]
MRPS26 (100998543): 28S ribosomal protein S26, mitochondrial [K17405]
MRPS27 (101019284): 28S ribosomal protein S27, mitochondrial isoform X2 [K17406]
MRPS28 (101009216): 28S ribosomal protein S28, mitochondrial isoform X1 [K17407]
DAP3 (101022025): 28S ribosomal protein S29, mitochondrial isoform X2 [K17408]
MRPS30 (101007084): 39S ribosomal protein S30, mitochondrial [K17409]
MRPS31 (101018556): 28S ribosomal protein S31, mitochondrial isoform X1 [K17410]
101013440: LOW QUALITY PROTEIN: 28S ribosomal protein S33, mitochondrial-like [K17411]
MRPS33 (101023352): 28S ribosomal protein S33, mitochondrial [K17411]
MRPS34 (101018682): 28S ribosomal protein S34, mitochondrial [K17412]
MRPS35 (101000538): 28S ribosomal protein S35, mitochondrial isoform X1 [K17413]
101007251: 28S ribosomal protein S36, mitochondrial [K17414]
KGD4 (101008854): 28S ribosomal protein S36, mitochondrial [K17414]
110742003: 28S ribosomal protein S36, mitochondrial-like [K17414]
MRPL37 (101026022): 39S ribosomal protein L37, mitochondrial isoform X1 [K17418]
MRPL38 (103878988): 39S ribosomal protein L38, mitochondrial isoform X1 [K17419]
MRPL39 (101007166): 39S ribosomal protein L39, mitochondrial isoform X1 [K17420]
MRPL40 (101018490): 39S ribosomal protein L40, mitochondrial [K17421]
103877955: 39S ribosomal protein L40, mitochondrial [K17421]
MRPL41 (100997175): 39S ribosomal protein L41, mitochondrial [K17422]
116272786: 39S ribosomal protein L41, mitochondrial [K17422]
101008600: 28S ribosomal protein L42, mitochondrial [K17423]
MRPL42 (101026715): 39S ribosomal protein L42, mitochondrial isoform X1 [K17423]
MRPL43 (101006781): 39S ribosomal protein L43, mitochondrial [K17424]
MRPL44 (101023441): 39S ribosomal protein L44, mitochondrial [K17425; EC 3.1.26.-]
MRPL45 (101019249): 39S ribosomal protein L45, mitochondrial [K17426]
MRPL46 (101014893): 39S ribosomal protein L46, mitochondrial [K17427]
MRPL47 (101002889): 39S ribosomal protein L47, mitochondrial isoform X1 [K17428]
101014834: 39S ribosomal protein L48, mitochondrial isoform X1 [K17429]
MRPL49 (100998105): 39S ribosomal protein L49, mitochondrial [K17430]
MRPL50 (101007509): 39S ribosomal protein L50, mitochondrial [K17431]
MRPL51 (101019080): 39S ribosomal protein L51, mitochondrial [K17432]
MRPL52 (101020806): 39S ribosomal protein L52, mitochondrial isoform X2 [K17433]
MRPL54 (100998489): 39S ribosomal protein L54, mitochondrial [K17435]
MRPL55 (100998901): 39S ribosomal protein L55, mitochondrial [K17436]
PTCD3 (101026374): pentatricopeptide repeat domain-containing protein 3, mitochondrial isoform X1 [K17659]
CHCHD1 (101021772): coiled-coil-helix-coiled-coil-helix domain-containing protein 1 [K27290]
100998252: ribosomal protein 63, mitochondrial [K29076]
116273489: ribosomal protein 63, mitochondrial [K29076]
GADD45GIP1 (101008373): growth arrest and DNA damage-inducible proteins-interacting protein 1 [K29077]
